A KEGG organism pathway
Organism: Candidatus Hydrogenisulfobacillus filiaventi (Prokaryotes > Bacteria > Clostridia > Hydrogenisulfobacillus)
The steps and any description are KEGG's general ones. This genome's genes are matched to them by orthology.

[Reaction sequence 1]
1. L-Glutamate => N-Acetyl-L-glutamate. Acetyl-CoA + L-Glutamate <=> CoA + N-Acetyl-L-glutamate (R00259, EC 2.3.1.1). Catalysed by amino-acid N-acetyltransferase: R50_0391; glutamate N-acetyltransferase / amino-acid N-acetyltransferase: argJ (R50_2303).
2. N-Acetyl-L-glutamate => N-Acetyl-L-glutamate 5-phosphate. ATP + N-Acetyl-L-glutamate <=> ADP + N-Acetyl-L-glutamate 5-phosphate (R02649, EC 2.7.2.8). Catalysed by acetylglutamate kinase: argB (R50_2302).
3. N-Acetyl-L-glutamate 5-phosphate => N-Acetyl-L-glutamate 5-semialdehyde. N-Acetyl-L-glutamate 5-semialdehyde + Orthophosphate + NADP+ <=> N-Acetyl-L-glutamate 5-phosphate + NADPH + H+ (R03443, EC 1.2.1.38). Catalysed by N-acetyl-gamma-glutamyl-phosphate reductase: argC (R50_2304).
4. N-Acetyl-L-glutamate 5-semialdehyde => N-Acetylornithine. N-Acetylornithine + 2-Oxoglutarate <=> N-Acetyl-L-glutamate 5-semialdehyde + L-Glutamate (R02283, EC 2.6.1.11). Catalysed by acetylornithine/N-succinyldiaminopimelate aminotransferase: argD (R50_2301).
5. N-Acetylornithine <=> L-Ornithine. N-Acetylornithine + L-Glutamate <=> L-Ornithine + N-Acetyl-L-glutamate (R02282, EC 2.3.1.35). Catalysed by glutamate N-acetyltransferase / amino-acid N-acetyltransferase: argJ.

[Reaction sequence 2]
1. Carbamoyl phosphate + L-Ornithine => L-Citrulline. Carbamoyl phosphate + L-Ornithine <=> Orthophosphate + L-Citrulline (R01398, EC 2.1.3.3). Catalysed by ornithine carbamoyltransferase: argF (R50_2406).
2. L-Citrulline + L-Aspartate => N-(L-Arginino)succinate. ATP + L-Citrulline + L-Aspartate <=> AMP + Diphosphate + N-(L-Arginino)succinate (R01954, EC 6.3.4.5). Catalysed by argininosuccinate synthase: argG (R50_2300).
3. N-(L-Arginino)succinate => L-Arginine + Fumarate. N-(L-Arginino)succinate <=> Fumarate + L-Arginine (R01086, EC 4.3.2.1). Catalysed by argininosuccinate lyase: argH (R50_2299).

[Reaction sequence 3 (genes listed for only part of it)]
1. Ammonia => L-Glutamine. ATP + L-Glutamate + Ammonia <=> ADP + Orthophosphate + L-Glutamine (R00253, EC 6.3.1.2). Catalysed by glutamine synthetase: glnA (R50_1125), glnA (R50_2306).
2. L-Glutamine => Carbamoyl phosphate. 2 ATP + L-Glutamine + HCO3- + H2O <=> 2 ADP + Orthophosphate + L-Glutamate + Carbamoyl phosphate (R00575, EC 6.3.5.5). Catalysed by carbamoyl-phosphate synthase large subunit: pyrAB (R50_0986); carbamoyl-phosphate synthase small subunit: pyrAA (R50_0985).
3. Carbamoyl phosphate => L-Citrulline. Reaction R01398 (argF), as in step 1 of reaction sequence 2.
4. L-Citrulline => N-(L-Arginino)succinate. Reaction R01954 (argG), as in step 2 of reaction sequence 2.
5. N-(L-Arginino)succinate => L-Arginine. Reaction R01086 (argH), as in step 3 of reaction sequence 2.
6. L-Arginine => CO2 + Ammonia. Reaction R13308. No gene is listed for this step.

[Further reactions]
  L-Arginine => L-Ornithine + Urea. L-Arginine + H2O <=> L-Ornithine + Urea (R00551, EC 3.5.3.1). Catalysed by arginase: rocF (R50_2409).
  L-Glutamate <=> Ammonia. L-Glutamate + NAD+ + H2O <=> 2-Oxoglutarate + Ammonia + NADH + H+ (R00243, EC 1.4.1.2). Catalysed by glutamate dehydrogenase: gudB (R50_0919).
  L-Glutamine => Ammonia. L-Glutamine + H2O <=> L-Glutamate + Ammonia (R00256, EC 3.5.1.2, 6.3.5.5). Catalysed by carbamoyl-phosphate synthase large subunit: pyrAB; carbamoyl-phosphate synthase small subunit: pyrAA; phosphoribosylformylglycinamidine synthase subunit PurQ / glutaminase: purQ (R50_1758).
  Urea => Ammonia + HCO3-. Urea + 2 H2O <=> HCO3- + 2 Ammonia (R13420, EC 3.5.1.5). Catalysed by urease subunit alpha: ureC (R50_2259); urease subunit beta: ureB (R50_2260); urease subunit gamma: ureA (R50_2261).
  2-Oxoglutarate => L-Glutamate. L-Aspartate + 2-Oxoglutarate <=> Oxaloacetate + L-Glutamate (R00355, EC 2.6.1.1). Catalysed by aspartate aminotransferase: aspC (R50_1006).

The pathway described above: Arginine biosynthesis - Candidatus Hydrogenisulfobacillus filiaventi
KEGG pathway hfv00220
Class: Metabolism > Amino acid metabolism

[Modules complete in this genome]
  Ornithine biosynthesis, glutamate => ornithine (M00028)
  Arginine biosynthesis, ornithine => arginine (M00844)
